K4C2W1
Organism: Solanum lycopersicum

Ligands in cell-cell communication lists:
- SlMMP1: listed by PlantPhoneDB; from orthologs
- SlMMP2: listed by PlantPhoneDB; from orthologs